Polypeptide chain elongation in Inquilinus limosus

Class: Protein biosynthesis. Proteins placed by automatic annotation (unreviewed entries).

Other members. Genes: efp (BWR60_20710, A0A211ZIW5)
